Pathway: Valine, leucine and isoleucine biosynthesis - Anolis carolinensis (green anole)
KEGG pathway acs00290
Organism: Anolis carolinensis (green anole) (Eukaryotes > Animals > Reptiles > Squamata)
The steps and any description are KEGG's general ones. This genome's genes are matched to them by orthology.
Class: Metabolism > Amino acid metabolism

## Reactions
3-Methyl-2-oxobutanoic acid => L-Valine. L-Valine + 2-Oxoglutarate <=> 3-Methyl-2-oxobutanoic acid + L-Glutamate (R01214, EC 2.6.1.42). Catalysed by branched-chain amino acid aminotransferase: bcat1 (100553843), bcat2 (100564078).
(S)-3-Methyl-2-oxopentanoic acid => L-Isoleucine. L-Isoleucine + 2-Oxoglutarate <=> (S)-3-Methyl-2-oxopentanoic acid + L-Glutamate (R02199, EC 2.6.1.42). Catalysed by branched-chain amino acid aminotransferase: bcat1, bcat2.
L-Threonine => 2-Oxobutanoate. L-Threonine <=> 2-Oxobutanoate + Ammonia (R00996, EC 4.3.1.19). Catalysed by threonine dehydratase: 100558175; L-serine/L-threonine ammonia-lyase: sdsl (100554833), sds (100561268).
L-Leucine <=> 4-Methyl-2-oxopentanoate. L-Leucine + 2-Oxoglutarate <=> 4-Methyl-2-oxopentanoate + L-Glutamate (R01090, EC 2.6.1.42). Catalysed by branched-chain amino acid aminotransferase: bcat1, bcat2.

## Compounds on the reference map, across all species
Pyruvate; Acetyl-CoA; 2-Oxobutanoate; L-Leucine; 3-Methyl-2-oxobutanoic acid; L-Valine; L-Threonine; 4-Methyl-2-oxopentanoate; L-Isoleucine; (S)-3-Methyl-2-oxopentanoic acid; 2-Methylmaleate; alpha-Isopropylmalate; (R)-2-Methylmalate; 2-Isopropylmaleate; 3-Hydroxy-3-methyl-2-oxobutanoic acid; (2S)-2-Isopropyl-3-oxosuccinate; (R)-2,3-Dihydroxy-3-methylbutanoate; (2R,3S)-3-Isopropylmalate; (S)-2-Aceto-2-hydroxybutanoate; (R)-2,3-Dihydroxy-3-methylpentanoate; (S)-2-Acetolactate; D-erythro-3-Methylmalate; (R)-3-Hydroxy-3-methyl-2-oxopentanoate

## Related pathways
Glycine, serine and threonine metabolism; Valine, leucine and isoleucine degradation; Pyruvate metabolism
